EMBL GEMs Anditalea andensis LY1: 4 hydroxyphenylacetate catabolism
Organism: Anditalea andensis LY1
5 reactions and 3 genes.
The model file names no subsystems; reactions are grouped by the subsystem or pathway that their identifiers have in BiGG, VMH, KEGG or MetaCyc, so a group may be only a fragment of its pathway.

1. 5 carboxymethyl 2 hydroxymuconate delta isomerase (CMHMI), EC 5.3.3.10
   5-Carboxymethyl-2-hydroxymuconate → 5-Carboxy-2-oxohept-3-enedioate  (cytosol)
   Genes: WP_035074104.1

2. 5 carboxy 2 oxohept 3 enedioate decarboxylation (OPTCCL)
   H+ + 5-Carboxy-2-oxohept-3-enedioate → CO2 + 2-Hydroxyhepta-2-4-dienedioate  (cytosol)
   Genes: WP_035079437.1

3. 2hh24dd hydratase (2HH24DDH)
   H2O + 2-Hydroxyhepta-2-4-dienedioate → 4-Hydroxy-2-ketopimelate  (cytosol)

4. 4h2kpi Lyase (4H2KPILY), EC 4.1.2.52
   4-Hydroxy-2-ketopimelate → Pyruvate + Succinic semialdehyde  (cytosol)

5. 3 4 dihydroxyphenylacetate 2 3 dioxygenase (DHPDO), EC 1.13.11.15
   O2 + 3-4-Dihydroxyphenylacetate → H+ + 2-Hydroxy-5-carboxymethylmuconate-Semialdehyde  (cytosol)
   Genes: WP_035072785.1